Pyruvate fermentation in Tindallia magadiensis

Class: Fermentation. Proteins placed by automatic annotation (unreviewed entries).

Sub-pathway: formate from pyruvate
Step 1 of 1: formate C-acetyltransferase (EC 2.3.1.54). Genes: SAMN05192551_103252 (A0A1I3DDT7)
  formate + acetyl-CoA = pyruvate + CoA [RHEA:11844]
